Organism: Zoysia japonica ssp. nagirizaki
Source: MapMan bin assignment (PLAZA 5.0)

Alanine (1):
Zjn_sc00001.1.g03600.1.sm.mkhc

Acids (16):
Zjn_sc00102.1.g00580.1.am.mkhc, Zjn_sc00904.1.g00010.1.sm.mkhc, Zjn_sc01886.1.g00010.1.sm.mkhc, Zjn_sc00037.1.g01970.1.am.mkhc, Zjn_sc00020.1.g02770.1.am.mk, Zjn_sc00027.1.g01150.1.sm.mkhc, Zjn_sc00029.1.g00470.1.sm.mkhc, Zjn_sc00003.1.g07440.1.sm.mkhc, Zjn_sc00152.1.g01010.1.sm.mkhc, Zjn_sc00002.1.g09450.1.sm.mkhc, Zjn_sc00016.1.g03490.1.am.mkhc, Zjn_sc00017.1.g00960.1.sm.mkhc, Zjn_sc00002.1.g17400.1.sm.mkhc, Zjn_sc00109.1.g00970.1.am.mkhc, Zjn_sc00056.1.g04750.1.sm.mkhc, Zjn_sc00017.1.g04940.1.am.mk

MapMan bin: Amino acid metabolism > biosynthesis > pyruvate family
Identifier: 4.1.3
Parent bin: Amino acid metabolism > biosynthesis
Child terms with annotated genes: Amino acid metabolism > biosynthesis > pyruvate family > alanine (1); Amino acid metabolism > biosynthesis > pyruvate family > pyruvate-derived amino acids (16)
